DNA replication in Acholeplasma oculi

Class: Genetic information processing. Proteins placed by automatic annotation (unreviewed entries).

Member: ribonucleoside-diphosphate reductase (EC 1.17.4.1). Genes: nrdF (Aocu_01120, A0A061A8H4), nrdE (Aocu_01110, A0A061A9W5)
  a 2'-deoxyribonucleoside 5'-diphosphate + [thioredoxin]-disulfide + H2O = a ribonucleoside 5'-diphosphate + [thioredoxin]-dithiol [RHEA:23252]
